L-proline biosynthesis in Litoreibacter ascidiaceicola

Class: Amino-acid biosynthesis. Proteins placed by automatic annotation (unreviewed entries).

Sub-pathway: L-glutamate 5-semialdehyde from L-glutamate
Step 1 of 2: glutamate 5-kinase (EC 2.7.2.11). Genes: proB (SAMN05444273_102572, A0A1M4WBV9)
  L-glutamate + ATP = L-glutamyl 5-phosphate + ADP [RHEA:14877]
Step 2 of 2: glutamate-5-semialdehyde dehydrogenase (EC 1.2.1.41). Genes: proA (SAMN05444273_102571, A0A1M4WBR7)
  L-glutamate 5-semialdehyde + phosphate + NADP(+) = L-glutamyl 5-phosphate + NADPH + H(+) [RHEA:19541]

Sub-pathway: L-proline from L-glutamate 5-semialdehyde
Step 1 of 1: pyrroline-5-carboxylate reductase (EC 1.5.1.2). Genes: proC (SAMN05444273_104120, A0A1M4ZBL3)
  L-proline + NADP(+) = (S)-1-pyrroline-5-carboxylate + NADPH + 2 H(+) [RHEA:14109]
  L-proline + NAD(+) = (S)-1-pyrroline-5-carboxylate + NADH + 2 H(+) [RHEA:14105]
